Organism: Burkholderia seminalis. Proteins placed by automatic annotation (unreviewed entries).

Member: molybdopterin synthase (EC 2.8.1.12). Genes: DT99_009600 (A0A8A8CY96)
  2 [molybdopterin-synthase sulfur-carrier protein]-C-terminal-Gly-aminoethanethioate + cyclic pyranopterin phosphate + H2O = molybdopterin + 2 [molybdopterin-synthase sulfur-carrier protein]-C-terminal Gly-Gly + 2 H(+) [RHEA:26333]
Member: molybdopterin adenylyltransferase (EC 2.7.7.75). Genes: mog (DT99_005460, A0A8A8D4N2)
  molybdopterin + ATP + H(+) = adenylyl-molybdopterin + diphosphate [RHEA:31331]
Member: molybdopterin molybdotransferase (EC 2.10.1.1). Genes: DT99_005615 (A0A8A8D4E5), DT99_033255 (A0A8A8DD39)
  adenylyl-molybdopterin + molybdate = Mo-molybdopterin + AMP + H(+) [RHEA:35047]
Member: GTP 3',8-cyclase (EC 4.1.99.22). Genes: moaA (DT99_033260, A0A8A8DDZ0)
  GTP + AH2 + S-adenosyl-L-methionine = (8S)-3',8-cyclo-7,8-dihydroguanosine 5'-triphosphate + 5'-deoxyadenosine + L-methionine + A + H(+) [RHEA:49576]

Pathway: molybdopterin biosynthesis (cofactor biosynthesis) in Burkholderia seminalis.
